Organism: Psychromonas ingrahamii 37, genome GCF_000015285.1 (Gammaproteobacteria); 12 of 16 orthologous groups of one pathway present.

- RsmA, 16S rRNA A1518 and A1519 N6-dimethyltransferase RsmA/KsgA/DIM1 (COG0030; EC 2.1.1.182): PING_RS05560 (WP_011769449.1, 270 aa)
- RsmB, 16S rRNA C967 or C1407 C5-methylase, RsmB/RsmF family (COG0144; EC 2.1.1.176): PING_RS00470 (WP_011768513.1, 436 aa), PING_RS11465 (WP_011770525.1, 481 aa)
- RsmC, 16S rRNA G1207 or 23S rRNA G1835 methylase RsmC/RlmG (COG2813; EC 2.1.1.172;EC 2.1.1.174): PING_RS11835 (WP_011770597.1, 382 aa), PING_RS15620 (WP_011771288.1, 349 aa)
- RsmD, 16S rRNA G966 N2-methylase RsmD (COG0742; EC 2.1.1.171): PING_RS03285 (WP_011769034.1, 203 aa)
- RsmE, 16S rRNA U1498 N3-methylase RsmE (COG1385; EC 2.1.1.193): PING_RS06795 (WP_011769678.1, 242 aa)
- RsmG, 16S rRNA G527 N7-methylase RsmG (COG0357; EC 2.1.1.170): PING_RS19270 (WP_011771962.1, 207 aa)
- RmsH, 16S rRNA C1402 N4-methylase RsmH (COG0275; EC 2.1.1.199): PING_RS06025 (WP_011769539.1, 315 aa)
- RsmI, 16S rRNA C1402 (ribose-2'-O) methylase RsmI (COG0313; EC 2.1.1.198): PING_RS06225 (WP_011769577.1, 286 aa)
- RimM, 16S rRNA maturation factor RimM (COG0806): PING_RS17365 (WP_011771604.1, 175 aa)
- RsuA, 16S rRNA U516 or 23S rRNA U2605 pseudouridylate synthase RsuA (COG1187; EC 5.4.99.19): PING_RS05230 (WP_041766927.1, 189 aa), PING_RS05640 (WP_011769465.1, 293 aa), PING_RS11550 (WP_049753029.1, 302 aa), PING_RS18220 (WP_011771758.1, 230 aa)
- YbeY, 16S rRNA maturation RNase YbeY (COG0319): PING_RS02800 (WP_011768946.1, 158 aa)
- RlmE, 16S rRNA U1369 methylase RlmE/FtsJ (COG0293): PING_RS04255 (WP_011769216.1, 217 aa)
Not found in this genome: IMP4 (COG2136), Nop10 (COG2260), Tsr3 (COG2042), GAR1 (COG3277)

Pathway or system: 16S rRNA modification.
